Organism: Nyssa sinensis. Proteins placed by automatic annotation (unreviewed entries).

Other members. Genes: F0562_019155 (A0A5J4ZE30)

Pathway: phospholipid metabolism (lipid metabolism) in Nyssa sinensis.
